MapMan bin: Carbohydrate metabolism > sucrose metabolism > degradation > invertase activities > acid beta-fructofuranosidase (CWIN)
Species: Solanum lycopersicum
Database: MapMan bin assignment (PLAZA 5.0)
Identifier: 3.1.4.1.1
Parent bin: Carbohydrate metabolism > sucrose metabolism > degradation > invertase activities

Genes assigned to this bin (9):
LIN7, LIN8, LOC101264195, LOC101268695, Solyc09g010080.3, Solyc10g085360.3, Solyc10g085640.1, Solyc10g085650.2, Wiv-1
